Glycogen biosynthesis in Bremerella cremea

Class: Glycan biosynthesis. Proteins placed by automatic annotation (unreviewed entries).

Member: glucose-1-phosphate adenylyltransferase (EC 2.7.7.27). Genes: glgC (DTL42_24020, A0A368KLF1)
  alpha-D-glucose 1-phosphate + ATP + H(+) = ADP-alpha-D-glucose + diphosphate [RHEA:12120]
Member: starch synthase (EC 2.4.1.21). Genes: glgA (DTL42_09340, A0A368KTP9)
  [(1->4)-alpha-D-glucosyl](n) + ADP-alpha-D-glucose = [(1->4)-alpha-D-glucosyl](n+1) + ADP + H(+) [RHEA:18189]
Other members. Genes: DTL42_03250 (A0A368KUS6), glgB (DTL42_03775, A0A368KXU4)
